A KEGG organism pathway
Organism: Sphingosinicella microcystinivorans (Prokaryotes > Bacteria > Alphaproteobacteria > Sphingosinicella)
Genes are placed on KEGG's reference pathway by orthology. The organism may not use every step.

Reaction sequence 1
Step 1: UDP-glucose => UDP-glucuronate. UDP-glucose + H2O + 2 NAD+ <=> UDP-glucuronate + 2 NADH + 2 H+ (R00286, EC 1.1.1.22). Catalysed by UDPglucose 6-dehydrogenase: SmB9_14510.
Step 2: UDP-glucuronate <=> UDP-D-galacturonate (R01385, EC 5.1.3.6). Catalysed by UDP-glucuronate 4-epimerase: SmB9_31930.

Further reactions
* L-Gulonate <=> L-Gulono-1,4-lactone. L-Gulono-1,4-lactone + H2O <=> L-Gulonate (R02933, EC 3.1.1.17). Catalysed by gluconolactonase: SmB9_12080.
* D-Glucuronolactone <=> D-Glucarate. D-Glucuronolactone + NAD+ + 2 H2O <=> D-Glucarate + NADH + H+ (R02957, EC 1.2.1.3). Catalysed by aldehyde dehydrogenase (NAD+): SmB9_17560, SmB9_11360, aldA (SmB9_20040), SmB9_32880.
* 2,5-Dioxopentanoate <=> 2-Oxoglutarate. 2,5-Dioxopentanoate + NADP+ + H2O <=> 2-Oxoglutarate + NADPH + H+ (R00264, EC 1.2.1.26, 1.2.1.3). Catalysed by aldehyde dehydrogenase (NAD+): SmB9_17560, SmB9_11360, aldA, SmB9_32880; 2,5-dioxopentanoate dehydrogenase: SmB9_33230.

This pathway is Ascorbate and aldarate metabolism - Sphingosinicella microcystinivorans.
KEGG pathway smic00053
Class: Metabolism > Carbohydrate metabolism

Modules complete in this genome
* UDP-GlcA/GalA biosynthesis, UDP-Glc => UDP-GlcA => UDP-GalA (M00999)
